# Galactose metabolism - Lentilactobacillus laojiaonis
KEGG pathway llao00052
Organism: Lentilactobacillus laojiaonis (Prokaryotes > Bacteria > Bacilli > Lentilactobacillus)
Genes are placed on KEGG's reference pathway by orthology. The organism may not use every step.
Only part of this genome's gene assignments is listed here.
Class: Metabolism > Carbohydrate metabolism

[Galactose degradation, Leloir pathway, galactose => alpha-D-glucose-1P (module M00632, partly present)]
1. D-Galactose <=> alpha-D-Galactose (R10619, EC 5.1.3.3). Catalysed by aldose 1-epimerase: LHL71_05635.
2. alpha-D-Galactose => alpha-D-Galactose 1-phosphate. Reaction R01092.
3. alpha-D-Galactose 1-phosphate + UDP-glucose <=> UDP-alpha-D-galactose + D-Glucose 1-phosphate. Reaction R00955.
4. UDP-alpha-D-galactose <=> UDP-glucose. UDP-glucose <=> UDP-alpha-D-galactose (R00291, EC 5.1.3.2). Catalysed by UDP-glucose 4-epimerase: galE (LHL71_05475).

[Further reactions]
D-Tagatose 1,6-bisphosphate <=> Glycerone phosphate + D-Glyceraldehyde 3-phosphate (R01069, EC 4.1.2.40). Catalysed by tagatose 1,6-diphosphate aldolase: LHL71_01000.
D-Galactose <=> D-Tagatose (R13545, EC 5.3.1.4). Catalysed by L-arabinose isomerase: araA (LHL71_05615).
alpha-D-Glucose <=> alpha-D-Glucose 6-phosphate. ATP + alpha-D-Glucose <=> ADP + alpha-D-Glucose 6-phosphate (R01786, EC 2.7.1.2). Catalysed by glucokinase: LHL71_02635.
D-Glucose 1-phosphate <=> UDP-glucose. UTP + D-Glucose 1-phosphate <=> Diphosphate + UDP-glucose (R00289, EC 2.7.7.9). Catalysed by UTP--glucose-1-phosphate uridylyltransferase: galU (LHL71_04570).
D-Glucose 1-phosphate <=> alpha-D-Glucose 6-phosphate (R00959, EC 5.4.2.2). Catalysed by phosphoglucomutase: LHL71_00420.
